Cholesterol biosynthesis in Fistulifera solaris

Class: Steroid biosynthesis. Proteins placed by automatic annotation (unreviewed entries).

Member: diphosphomevalonate decarboxylase (EC 4.1.1.33). Genes: FisN_10Hh281 (A0A1Z5JWW5), FisN_10Lh281 (A0A1Z5KG56)
  (R)-5-diphosphomevalonate + ATP = isopentenyl diphosphate + ADP + CO2 + phosphate [RHEA:23732]
